Organism: Flavobacterium terrae. Proteins placed by automatic annotation (unreviewed entries).

Sub-pathway: L-lysine from L-alpha-aminoadipate (fungal route)
Step 3 of 3: saccharopine dehydrogenase (NAD(+), L-lysine-forming) (EC 1.5.1.7). Genes: SAMN05444363_2578 (A0A1M6GEW6)
  L-saccharopine + NAD(+) + H2O = L-lysine + 2-oxoglutarate + NADH + H(+) [RHEA:12440]

Pathway: L-lysine biosynthesis via AAA pathway (amino-acid biosynthesis) in Flavobacterium terrae.
